# Aminobenzoate degradation - Pasteurellaceae bacterium NI1060
KEGG pathway pban00627
Organism: Pasteurellaceae bacterium NI1060 (Prokaryotes > Bacteria > other Gammaproteobacteria > unclassified Pasteurellaceae)
Genes are placed on KEGG's reference pathway by orthology. The organism may not use every step.
Only part of this genome's gene assignments is listed here.
Class: Metabolism > Xenobiotics biodegradation and metabolism

Reactions:
  Benzoyl phosphate => Benzoate. Benzoyl phosphate + H2O <=> Benzoate + Orthophosphate (R01421, EC 3.6.1.7). Catalysed by acylphosphatase: AC062_2120.
  3-Hydroxy-5-oxohexanoate => 3-Hydroxy-5-oxohexanoyl-CoA. 3-Hydroxy-5-oxohexanoate + Acetyl-CoA <=> 3-Hydroxy-5-oxohexanoyl-CoA + Acetate (R07832, EC 2.8.3.8). Catalysed by acetate CoA/acetoacetate CoA-transferase alpha subunit: AC062_1426; acetate CoA/acetoacetate CoA-transferase beta subunit: AC062_1425.
